# Cellular respiration > glycolysis > cytosolic glycolysis > triose-phosphate isomerase

Organism: Magnolia biondii
Source: MapMan bin assignment (PLAZA 5.0)

Genes assigned to this bin (2):
- MBI05_g22028_MAGBIO
- MBI14_g35404_MAGBIO

Identifier: 2.1.1.3
Parent bin: Cellular respiration > glycolysis > cytosolic glycolysis
